A KEGG organism pathway
Organism: Rubrobacter tropicus (Prokaryotes > Bacteria > Actinomycetota > Rubrobacter)
Genes are placed on KEGG's reference pathway by orthology. The organism may not use every step.

[Reactions]
- Maleamate => Maleic acid. Maleic acid + Ammonia <=> Maleamate + H2O (R03540, EC 3.5.1.107). Catalysed by maleamate amidohydrolase: GBA63_03905.
- Nicotinate D-ribonucleotide <=> Deamino-NAD+. ATP + Nicotinate D-ribonucleotide <=> Diphosphate + Deamino-NAD+ (R03005, EC 2.7.7.18). Catalysed by nicotinate-nucleotide adenylyltransferase: GBA63_10970.
- Deamino-NAD+ => NAD+. ATP + Deamino-NAD+ + L-Glutamine + H2O <=> AMP + Diphosphate + NAD+ + L-Glutamate (R00257, EC 6.3.5.1). Catalysed by NAD+ synthase (glutamine-hydrolysing): GBA63_02635.
- Succinate semialdehyde => Succinate. Succinate semialdehyde + NAD+ + H2O <=> Succinate + NADH + H+ (R00713, EC 1.2.1.16). Catalysed by succinate-semialdehyde dehydrogenase / glutarate-semialdehyde dehydrogenase: GBA63_16315, GBA63_21450.
- Succinate semialdehyde => Succinate. Succinate semialdehyde + NADP+ + H2O <=> Succinate + NADPH + H+ (R00714, EC 1.2.1.16, 1.2.1.79). Catalysed by succinate-semialdehyde dehydrogenase / glutarate-semialdehyde dehydrogenase: GBA63_16315, GBA63_21450.
- Nicotinate D-ribonucleotide <=> Nicotinate. Nicotinate D-ribonucleotide + Diphosphate + ADP + Orthophosphate <=> Nicotinate + 5-Phospho-alpha-D-ribose 1-diphosphate + ATP + H2O + H+ (R01724, EC 6.3.4.21). Catalysed by nicotinate phosphoribosyltransferase: GBA63_09420.
- Nicotinate D-ribonucleotide => Nicotinate D-ribonucleoside. Nicotinate D-ribonucleotide + H2O <=> Nicotinate D-ribonucleoside + Orthophosphate (R03346, EC 3.1.3.5). Catalysed by 5'-nucleotidase: GBA63_17815, GBA63_17855; 5'/3'-nucleotidase: surE (GBA63_05250).
- Nicotinate D-ribonucleoside <=> Nicotinate. Nicotinate D-ribonucleoside + Orthophosphate <=> Nicotinate + alpha-D-Ribose 1-phosphate + H+ (R02295, EC 2.4.2.1). Catalysed by purine-nucleoside phosphorylase: GBA63_15420.
- Deamino-NAD+ => Nicotinate D-ribonucleotide. Deamino-NAD+ + H2O <=> AMP + Nicotinate D-ribonucleotide (R03004, EC 3.6.1.22). Catalysed by NAD+ diphosphatase: nudC (GBA63_04685).
- NAD+ => Nicotinamide D-ribonucleotide. NAD+ + H2O <=> AMP + Nicotinamide D-ribonucleotide (R00103, EC 3.6.1.22). Catalysed by NAD+ diphosphatase: nudC.
- Nicotinamide D-ribonucleotide <=> NAD+. ATP + Nicotinamide D-ribonucleotide <=> Diphosphate + NAD+ (R00137, EC 2.7.7.18). Catalysed by nicotinate-nucleotide adenylyltransferase: GBA63_10970.
- NAD+ => NADP+. ATP + NAD+ <=> ADP + NADP+ (R00104, EC 2.7.1.23). Catalysed by NAD+ kinase: GBA63_10450.
- NAD+ => Nicotinamide. NAD+ + Histone N6-acetyl-L-lysine + H2O <=> Nicotinamide + Histone-L-lysine + O-Acetyl-ADP-ribose + H+ (R10633, EC 2.3.1.286). Catalysed by NAD-dependent protein deacetylase/lipoamidase: GBA63_09805.
- NAD+ => Nicotinamide. NAD+ + Protein N6-acetyl-L-lysine + H2O <=> Nicotinamide + Protein lysine + O-Acetyl-ADP-ribose + H+ (R10634, EC 2.3.1.286). Catalysed by NAD-dependent protein deacetylase/lipoamidase: GBA63_09805.
- NAD+ <=> NADP+. NADPH + NAD+ + H+ <=> NADP+ + NADH + H+ (R13176, EC 7.1.1.1). Catalysed by proton-translocating NAD(P)+ transhydrogenase subunit alpha: GBA63_16605, GBA63_16610; proton-translocating NAD(P)+ transhydrogenase subunit beta: GBA63_16615.
- Nicotinamide D-ribonucleotide => Nicotinamide-beta-riboside. Nicotinamide D-ribonucleotide + H2O <=> Nicotinamide-beta-riboside + Orthophosphate (R02323, EC 3.1.3.5). Catalysed by 5'-nucleotidase: GBA63_17815, GBA63_17855; 5'/3'-nucleotidase: surE.
- Nicotinamide-beta-riboside <=> Nicotinamide. Nicotinamide-beta-riboside + Orthophosphate <=> Nicotinamide + alpha-D-Ribose 1-phosphate (R02294, EC 2.4.2.1). Catalysed by purine-nucleoside phosphorylase: GBA63_15420.

[Compounds on the reference map, across all species]
NAD+; NADP+; Pyruvate; Succinate; L-Aspartate; Glycerone phosphate; Fumarate; Nicotinamide; Propanoate; Succinate semialdehyde; Nicotinate; 4-Aminobutanoate; Nicotinamide D-ribonucleotide; Nicotine; Deamino-NAD+; 2,3-Dimethylmaleate; 6-Hydroxynicotinate; (S)-6-Hydroxynicotine; 2,5-Dihydroxypyridine; Nicotinate D-ribonucleotide; 6-Hydroxypseudooxynicotine; Maleic acid; Maleamate; Methylitaconate; 1-Methylnicotinamide; 2-Methyleneglutarate; (R)-6-Hydroxynicotine; 2,6-Dihydroxypyridine; Nicotinamide-beta-riboside; 2,3,6-Trihydroxypyridine; (2R,3S)-2,3-Dimethylmalate; Quinolinate; 6-Oxo-1,4,5,6-tetrahydronicotinate; Nicotinurate; Iminoaspartate; Nicotinate D-ribonucleoside; N1-Methyl-2-pyridone-5-carboxamide; N1-Methyl-4-pyridone-5-carboxamide; 1-Methylpyrrolinium; 2,6-Dihydroxynicotinate; 2,6-Dihydroxypseudooxynicotine; 4-Methylaminobutyrate; 2,6-Dihydroxy-N-methylmyosmine; Blue pigment; 2-Formylglutarate; (R)-Nicotine; (S)-2-(Hydroxymethyl)glutarate; N-Formylmaleamic acid; 4-Oxo-1-(3-pyridyl)-1-butanone; 3-Succinoylpyridine; 6-Hydroxy-3-succinoylpyridine; Pseudooxynicotine; 3,3'-Bipyridine-2,2',5,5',6,6'-hexol; 5-(N-Methyl-4,5-dihydro-1H-pyrrol-2-yl)pyridin-2-ol; N-Methylmyosmine

The pathway described above: Nicotinate and nicotinamide metabolism - Rubrobacter tropicus
KEGG pathway rub00760
Class: Metabolism > Metabolism of cofactors and vitamins

[Related pathways]
- Citrate cycle (TCA cycle); Alanine, aspartate and glutamate metabolism; Tryptophan metabolism; Pyruvate metabolism; C5-Branched dibasic acid metabolism
